RNA processing > RNA surveillance > exosome complex > associated co-factor activities > Nuclear Exosome Targeting (NEXT) activation complex > RNA helicase component MTR4/HEN2
Cucumis sativus L., MapMan bin assignment (PLAZA 5.0)

Identifier: 16.4.1.2.3.1
Parent bin: RNA processing > RNA surveillance > exosome complex > associated co-factor activities > Nuclear Exosome Targeting (NEXT) activation complex

Genes assigned to this bin (2):
- CsaV3_2G009040
- CsaV3_6G009310
